DNA damage response > DNA repair polymerase activities > DNA polymerase zeta complex > REV3 catalytic subunit
Chondrus crispus, MapMan bin assignment (Mercator4 X4, Ensembl Plants 39)

Identifier: 14.4.6.1
Parent bin: DNA damage response > DNA repair polymerase activities > DNA polymerase zeta complex

Genes assigned to this bin (1):
- CHC_T00008362001 (DNA polymerase zeta catalytic subunit)
